Organism: Salinivibrio kushneri AL184, genome GCF_005280275.1 (Gammaproteobacteria); 8 of 8 orthologous groups of one pathway present.

- PlsB, Glycerol-3-phosphate O-acyltransferase (COG2937; EC 2.3.1.15): FCN78_RS00465 (WP_077659179.1, 816 aa)
  sn-glycerol 3-phosphate + an acyl-CoA = a 1-acyl-sn-glycero-3-phosphate + CoA
- PlsC, 1-acyl-sn-glycerol-3-phosphate acyltransferase (COG0204; EC 2.3.1.51): FCN78_RS09355 (WP_077659610.1, 620 aa), FCN78_RS11180 (WP_069361726.1, 244 aa), FCN78_RS13405 (WP_069362980.1, 387 aa)
  a 1-acyl-sn-glycero-3-phosphate + an acyl-CoA = a 1,2-diacyl-sn-glycero-3-phosphate + CoA
- CdsA, CDP-diglyceride synthetase (COG0575; EC 2.7.7.41): FCN78_RS03275 (WP_069363543.1, 283 aa)
  a 1,2-diacyl-sn-glycero-3-phosphate + CTP + H(+) = a CDP-1,2-diacyl-sn-glycerol + diphosphate
- Cls, Phosphatidylserine/phosphatidylglycerophosphate/cardiolipin synthase (COG1502; EC 2.7.8.8): FCN78_RS05335 (WP_077659489.1, 486 aa), FCN78_RS07850 (WP_077658758.1, 502 aa), FCN78_RS12350 (WP_069362665.1, 449 aa)
  a CDP-1,2-diacyl-sn-glycerol + L-serine = a 1,2-diacyl-sn-glycero-3-phospho-L-serine + CMP + H(+)
- Psd, Phosphatidylserine decarboxylase (COG0688; EC 4.1.1.65): FCN78_RS11850 (WP_077659323.1, 287 aa)
  a 1,2-diacyl-sn-glycero-3-phospho-L-serine + H(+) = a 1,2-diacyl-sn-glycero-3-phosphoethanolamine + CO2
- PgsA, Phosphatidylglycerophosphate synthase (COG0558; EC 2.7.8.5): FCN78_RS06150 (WP_077457933.1, 206 aa), FCN78_RS07455 (WP_069362736.1, 186 aa)
  a CDP-1,2-diacyl-sn-glycerol + sn-glycerol 3-phosphate = a 1,2-diacyl-sn-glycero-3-phospho-(1'-sn-glycero-3'-phosphate) + CMP + H(+)
- PgpA, Phosphatidylglycerophosphatase A (COG1267; EC 3.1.3.27): FCN78_RS09950 (WP_077659362.1, 162 aa)
  a 1,2-diacyl-sn-glycero-3-phospho-(1'-sn-glycero-3'-phosphate) + H2O = a 1,2-diacyl-sn-glycero-3-phospho-(1'-sn-glycerol) + phosphate
- PgpB, Membrane-associated phospholipid phosphatase (COG0671; EC 3.1.3.27): FCN78_RS07650 (WP_077658736.1, 493 aa), FCN78_RS11335 (WP_077659288.1, 178 aa)
  a 1,2-diacyl-sn-glycero-3-phospho-(1'-sn-glycero-3'-phosphate) + H2O = a 1,2-diacyl-sn-glycero-3-phospho-(1'-sn-glycerol) + phosphate

Pathway or system: Phospholipid biosynthesis.
